# ACTH-independent macronodular adrenal hyperplasia 2

Organism: Mus musculus
Source: Rat Genome Database disease ontology annotations
Evidence codes: ISO sequence orthology

An ACTH-independent macronodular adrenal hyperplasia that has material basis in a combination of autosomal dominant and second hit somatic mutation in the ARMC5 gene on chromosome 16p11.2.

Genes annotated directly (1):
- Armc5 (armadillo repeat containing 5): ISO from OMIM; ISO from ClinVar PMID:24283224

Identifier: DOID:0111624
Synonyms: AIMAH2; macronodular adrenal hyperplasia 2; primary macronodular adrenal hyperplasia
Parent terms: is a ACTH-independent macronodular adrenal hyperplasia; is a Cushing Syndrome
